Gut microbiome atlas model msp_0565: Glyoxylate and dicarboxylate metabolism
Organism: unclassified Ruminococcaceae (metagenomic species pangenome msp_0565)
9 reactions.
The model file names no subsystems; reactions are grouped by the subsystem or pathway that their identifiers have in BiGG, VMH, KEGG or MetaCyc, so a group may be only a fragment of its pathway.

1. 4-Hydroxy-2-oxoglutarate glyoxylate-lyase (rxn00328), EC 4.1.3.16, 4.1.1.3, 4.1.2.14
   4-Hydroxy-2-oxoglutarate => Pyruvate + Glyoxalate  (cytosol)

2. Glycolate:NADP+ oxidoreductase (rxn00324), EC 1.1.1.79, 1.1.1.26
   NADPH + Glyoxalate + H+ => NADP + Glycolate  (cytosol)

3. (S)-2-Hydroxy-acid:oxygen 2-oxidoreductase (rxn00333), EC 1.1.3.15
   O2 + Glycolate => H2O2 + Glyoxalate  (cytosol)

4. Glycolate:NAD+ oxidoreductase (rxn00512), EC 1.1.1.26, 1.1.1.29
   NADH + Glyoxalate + H+ => NAD + Glycolate  (cytosol)

5. Formate:NAD+ oxidoreductase (rxn00371), EC 1.2.1.2
   NAD + Formate => NADH + CO2  (cytosol)

6. 2-Phosphoglycolate phosphohydrolase (rxn00980), EC 3.1.3.18
   H2O + 2-Phosphoglycolate => Phosphate + H+ + Glycolate  (cytosol)

7. Glycol:NAD+ oxidoreductase (rxn01305), EC 1.1.1.77
   NAD + 1,2-Ethanediol <=> NADH + H+ + Glycolaldehyde  (cytosol)

8. glycolaldehyde:NAD+ oxidoreductase (rxn00979), EC 1.2.1.21
   H2O + NAD + Glycolaldehyde => NADH + 2 H+ + Glycolate  (cytosol)

9. L-Glutamate:ferredoxin oxidoreductase (transaminating) (rxn12822), EC 1.4.7.1
   2-Oxoglutarate + L-Glutamine + 2 H+ + 2 Reducedferredoxin => 2 L-Glutamate + 2 Oxidizedferredoxin  (cytosol)